Arginine biosynthesis - Candidatus Saccharibacteria bacterium RAAC3_TM7_1
KEGG pathway sbe00220
Organism: Candidatus Saccharibacteria bacterium RAAC3_TM7_1 (Prokaryotes > Bacteria > Bacteria incertae sedis > unclassified Saccharibacteria)
Projected from a reference pathway through KEGG orthologs, so not all of it need apply to this organism.
Class: Metabolism > Amino acid metabolism

## Reactions
* Carbamoyl phosphate => L-Citrulline. Carbamoyl phosphate + L-Ornithine <=> Orthophosphate + L-Citrulline (R01398, EC 2.1.3.3). Catalysed by ornithine carbamoyltransferase: RAAC3_TM7C01G0375.
* Ammonia <=> Carbamoyl phosphate. ATP + Ammonia + HCO3- <=> ADP + Carbamoyl phosphate + H2O (R00150, EC 2.7.2.2). Catalysed by carbamate kinase: RAAC3_TM7C01G0377.
* L-Arginine <=> L-Citrulline. L-Arginine + H2O <=> L-Citrulline + Ammonia (R00552, EC 3.5.3.6). Catalysed by arginine deiminase: RAAC3_TM7C01G0374.
